2763659.3 (emmamglass/ProbioticsAndWomensHealth): Porphyrin and chlorophyll metabolism
Organism: Fumia xinanensis
40 reactions and 43 genes.
The model file names no subsystems; reactions are grouped by the subsystem or pathway that their identifiers have in BiGG, VMH, KEGG or MetaCyc, so a group may be only a fragment of its pathway.
The model names genes by KEGG entries, such as lact:D7I46_08675. These are probably homologs, not this organism's own genes.

1. ATP:cobinamide Cobeta-adenosyltransferase (rxn05029_c), EC 2.5.1.17
   Cobinamide + ATP <=> Triphosphate + Adenosyl cobinamide  (cytosol)
   Genes: lact:D7I46_08675 or med:MELS_0982

2. ATP:cob(I)yrinic acid-a,c-diamide Cobeta-adenosyltransferase (rxn03535_c), EC 2.5.1.17
   Cob(I)yrinate diamide + ATP <=> Adenosyl cobyrinate diamide + Triphosphate  (cytosol)
   Genes: lact:D7I46_08675 or med:MELS_0982

3. Atp:Cob(I)Alamin Co-Beta-Adenosyltransferase (rxn08194_c), EC 2.5.1.17
   Cbl + ATP <=> Calomide + Triphosphate  (cytosol)
   Genes: lact:D7I46_08675 or med:MELS_0982

4. Cobs (rxn19322_c), EC 2.7.8.26
   alpha-Ribazole + Adenosylcobinamide-GDP <=> H+ + GMP + Calomide  (cytosol)
   Genes: rto:RTO_04050

5. adenosylcobyric acid synthase (glutamine-hydrolysing) (rxn03540_c), EC 6.3.5.10
   4 H2O + 4 ATP + 4 L-Glutamine + Adenosyl cobyrinate diamide <=> Adenosylcobyric acid + 4 ADP + 4 Phosphate + 4 L-Glutamate + 4 H+  (cytosol)
   Genes: clb:Clo1100_0964

6. Cobyrinate:L-Glutamine Amido-Ligase (Adp-Forming) (rxn06979_c), EC 6.3.5.11
   2 H2O + 2 ATP + 2 L-Glutamine + Cobyrinate <=> Cob(II)yrinate diamide + 2 ADP + 2 Phosphate + 2 L-Glutamate + 2 H+  (cytosol)
   Genes: aoe:Clos_0862

7. rxn06887 (rxn06887_c), EC 6.3.5.9
   2 H2O + 2 ATP + 2 L-Glutamine + Hydrogenobyrinate <=> Hydrogenobyrinate diamide + 2 ADP + 2 Phosphate + 2 L-Glutamate + 2 H+  (cytosol)
   Genes: aoe:Clos_0862

8. Adenosylcobinamide-Phosphate Synthase (rxn24142_c), EC 6.3.1.10
   Adenosylcobyric acid + ATP + (R)-1-Aminopropan-2-yl phosphate <=> ADP + Phosphate + H+ + Adenosyl cobinamide phosphate  (cytosol)
   Genes: ded:DHBDCA_p745 or thv:ADU37_CDS17790

9. rxn04413 (rxn04413_c), EC 2.7.1.156
   GTP + Adenosyl cobinamide <=> GDP + Adenosyl cobinamide phosphate + H+  (cytosol)
   Genes: cct:CC1_11800 or gav:C5O27_22060 or eel:EUBELI_20179 or god:GKZ92_05000

10. Adenosyl cobinamide phosphate guanyltransferase (rxn03537_c), EC 2.7.7.62
   GTP + Adenosyl cobinamide phosphate <=> Adenosylcobinamide-GDP + PPi  (cytosol)
   Genes: cct:CC1_11800 or gav:C5O27_22060 or eel:EUBELI_20179 or god:GKZ92_05000

11. Adenosyl cobinamide kinase (rxn03536_c), EC 2.7.1.156
   Adenosyl cobinamide + ATP <=> Adenosyl cobinamide phosphate + ADP + H+  (cytosol)
   Genes: cct:CC1_11800 or gav:C5O27_22060 or eel:EUBELI_20179 or god:GKZ92_05000

12. adenosylcobyric acid:(R)-1-aminopropan-2-ol ligase (ADP-forming) (rxn05054_c), EC 6.3.1.10
   1-Aminopropan-2-ol + ATP + Adenosylcobyric acid <=> ADP + Phosphate + H+ + Adenosyl cobinamide  (cytosol)
   Genes: ded:DHBDCA_p745 or thv:ADU37_CDS17790

13. (S)-4-Amino-5-oxopentanoate 4,5-aminomutase (rxn38136_c), EC 5.4.3.8
   L-Glutamate1-semialdehyde <=> 5-Aminolevulinate  (cytosol)
   Genes: ibu:IB211_01531

14. 5-Aminolevulinate hydro-lyase(adding 5-aminolevulinate and (rxn28081_c), EC 4.2.1.24
   2 5-Aminolevulinate => 2 H2O + H+ + Porphobilinogen  (cytosol)
   Genes: cce:Ccel_1279

15. (4-[2-carboxyethyl]-3-[carboxymethyl]pyrrol-2-yl)methyltransferase (hydrolysing) (rxn30743_c), EC 2.5.1.61, 4.3.1.8
   4 Porphobilinogen + H2O => Hydroxymethylbilane + 4 NH3  (cytosol)
   Genes: cpy:Cphy_1370

16. Hydroxymethylbilane hydro-lyase(cyclizing) (rxn31104_c), EC 4.2.1.75
   Hydroxymethylbilane <=> UroporphyrinogenIII + H2O  (cytosol)
   Genes: clb:Clo1100_0958

17. Uroporphyrinogen Methyltransferase (rxn35413_c), EC 2.1.1.107
   2 S-Adenosyl-L-methionine + UroporphyrinogenIII <=> 2 S-Adenosyl-homocysteine + H+ + Precorrin 2  (cytosol)
   Genes: clb:Clo1100_0958

18. S-Adenosyl-L-Methionine:Cobalt-Precorrin-5B (C1)-Methyltransferase (rxn07587_c), EC 2.1.1.195
   Cobalt-precorrin 5B + S-Adenosyl-L-methionine <=> Cobalt-precorrin 6 + S-Adenosyl-homocysteine + H+  (cytosol)
   Genes: fpr:FP2_02770 or pth:PTH_0951 or clb:Clo1100_0950

19. S-Adenosyl-L-methionine:precorrin-3B C17-methyltransferase (rxn03513_c), EC 2.1.1.131
   Precorrin 3B + S-Adenosyl-L-methionine <=> Precorrin 4 + S-Adenosyl-homocysteine + 2 H+  (cytosol)
   Genes: clb:Clo1100_0955 or fva:FV113G1_14560

20. precorrin-3B C17-methyltransferase (rxn04047_c), EC 2.1.1.131
   Cobalt-precorrin 3 + S-Adenosyl-L-methionine <=> Cobalt-precorrin 4 + S-Adenosyl-homocysteine + H+  (cytosol)
   Genes: clb:Clo1100_0955 or fva:FV113G1_14560

21. S-Adenosyl-L-methionine:precorrin-4 C20-methyltransferase (rxn02775_c), EC 2.1.1.130
   Precorrin 2 + S-Adenosyl-L-methionine <=> Precorrin 3A + S-Adenosyl-homocysteine + H+  (cytosol)
   Genes: ccl:Clocl_3595

22. S-adenosyl-L-methionine:cobalt-factor-II C20-methyltransferase (rxn14270_c), EC 2.1.1.151
   Cobalt-precorrin 2 + S-Adenosyl-L-methionine <=> Cobalt-factor III + S-Adenosyl-homocysteine + H+  (cytosol)
   Genes: ccl:Clocl_3595

23. S-Adenosyl-L-Methionine:1-Precorrin-6Y C5,15-Methyltransferase (C-12-Decarboxylating) (rxn03491_c), EC 2.1.1.132
   Precorrin 6B + 2 S-Adenosyl-L-methionine <=> Precorrin 8 + CO2 + 2 S-Adenosyl-homocysteine + 2 H+  (cytosol)
   Genes: clb:Clo1100_0962

24. S-adenosyl-L-methionine:precorrin-4 C11 methyltransferase (rxn03514_c), EC 2.1.1.133
   S-Adenosyl-L-methionine + Precorrin 4 <=> Precorrin 5 + S-Adenosyl-homocysteine + H+  (cytosol)
   Genes: meg:DKB62_00770

25. Precorrin-4 C11-Methyltransferase (rxn30072_c), EC 2.1.1.133
   S-Adenosyl-L-methionine + Cobalt-precorrin 4 <=> Cobalt-precorrin 5 + S-Adenosyl-homocysteine  (cytosol)
   Genes: meg:DKB62_00770

26. Cobalt-Precorrin5A Hydrolase (rxn30256_c), EC 3.7.1.12
   H2O + Cobalt-precorrin 5 <=> H+ + Acetaldehyde + Cobalt-precorrin 5B  (cytosol)
   Genes: clb:Clo1100_0953

27. Precorrin 8X 11,12-methylmutase (rxn03512_c), EC 5.4.1.2, 5.4.99.61
   Precorrin 8 + 3 H+ <=> Hydrogenobyrinate  (cytosol)
   Genes: ccl:Clocl_3578

28. precorrin-6A reductase (rxn04050_c), EC 1.3.1.54
   NADPH + 2 H+ + Cobalt-precorrin 6 <=> Cobalt-precorrin 6B + NADP  (cytosol)
   Genes: cce:Ccel_1276

29. Ferroxidase, Iron Ii:Oxygen Oxidoreductase (rxn31826_c), EC 1.16.3.1
   O2 + 4 Fe2+ + 4 H+ <=> 4 fe3 + 2 H2O  (cytosol)
   Genes: slp:Slip_1660 or csci:HDCHBGLK_02174

30. Coproporphyrinogen-Iii:S-Adenosyl-L-Methionine Oxidoreductase(Decarboxylating) (rxn32318_c), EC 1.3.98.3, 1.3.99.22
   CoproporphyrinogenIII + 2 S-Adenosyl-L-methionine <=> 2 5'-Deoxyadenosine + 2 CO2 + 2 L-Methionine + ProtoporphyrinogenIX  (cytosol)
   Genes: ebv:F0358_12150 or rus:RBI_I01273 or ccel:CCDG5_0531 or buy:D8S85_13420

31. protoporphyrinogen IX:menaquinone oxidoreductase (rxn16331_c), EC 1.3.5.3
   ProtoporphyrinogenIX + 3 mql7 <=> Protoporphyrin + 3 Menaquinol  (cytosol)
   Genes: ciu:G4D55_02785 or eav:EH197_06795

32. Magnesium-protoporphyrin IX chelatase (rxn38539_c), EC 6.6.1.1
   Mg + H2O + ATP + Protoporphyrin <=> Mg-protoporphyrin IX + ADP + Phosphate + 3 H+  (cytosol)
   Genes: cya:CYA_0365

33. Protoporphyrinogen-IX:oxygen oxidoreductase (rxn02304_c), EC 1.3.3.4
   3 O2 + 2 ProtoporphyrinogenIX <=> 6 H2O + 2 Protoporphyrin  (cytosol)

34. precorrin-8X methylmutase (rxn04052_c), EC 5.4.1.2, 5.4.99.60
   Cobalt-precorrin 8 <=> Cobyrinate + H+  (cytosol)
   Genes: ccl:Clocl_3578

35. precorrin-6Y:NADP+ oxidoreductase (rxn03492_c), EC 1.3.1.54
   Precorrin 6B + NADP <=> Precorrin 6A + NADPH + H+  (cytosol)
   Genes: cce:Ccel_1276

36. Anaerobic Cobalt Chelatase (rxn37661_c), EC 4.99.1.3
   Co2+ + Sirohydrochlorin <=> 2 H+ + Cobalt-precorrin 2  (cytosol)
   Genes: kal:KALB_1452 or clb:Clo1100_0961

37. Atp-Dependent Ferredoxin:Protochlorophyllide-A 7,8-Oxidoreductase (rxn04160_c), EC 1.18.-.-, 1.3.7.7
   Protochlorophyllide + H2O + ATP + H+ <=> Chlorophyllide + ADP + Phosphate  (cytosol)
   Genes: plt:Plut_0217

38. L-threonine-O-3-phosphate carboxy-lyase (rxn04385_c), EC 4.1.1.81
   L-Threonine phosphate + H+ => (R)-1-Aminopropan-2-yl phosphate + CO2  (cytosol)
   Genes: drs:DEHRE_08145

39. CobT (rxn38087_c), EC 2.4.2.21
   Dimethylbenzimidazole + Nicotinate ribonucleotide <=> H+ + Niacin + alpha-Ribazole 5'-phosphate  (cytosol)
   Genes: sbr:SY1_23820

40. alpha-ribazole 5-phosphate phosphatase (rxn03150_c), EC 3.1.3.73
   alpha-Ribazole 5'-phosphate + H2O => alpha-Ribazole + Phosphate  (cytosol)
   Genes: rum:CK1_05910 or thep:DYI95_010310 or esr:ES1_17030